EMBL GEMs Dactylococcopsis salina PCC 8305: Transport
Organism: Dactylococcopsis salina PCC 8305
44 reactions and 32 genes.
The model file names no subsystems; reactions are grouped by the subsystem or pathway that their identifiers have in BiGG, VMH, KEGG or MetaCyc, so a group may be only a fragment of its pathway.

1. L asparagine reversible transport via proton symport (ASNt2r)
   L-Asparagine [extracellular space] + H+ [extracellular space] <=> L-Asparagine [cytosol] + H+ [cytosol]

2. Citrate transport in via Mn complex (CITt11)
   Citrate [extracellular space] + H+ [extracellular space] + Mn2+ [extracellular space] => Citrate [cytosol] + H+ [cytosol] + Mn2+ [cytosol]

3. Chloride transport via proton antiport (2:1) (periplasm) (CLt3r_2)
   H+ [cytosol] + 2 Chloride [extracellular space] <=> 2 Chloride [cytosol] + H+ [extracellular space]

4. Cobalt transport via ABC system (COabc)
   ATP [cytosol] + H2O [cytosol] + Co2+ [extracellular space] => ADP [cytosol] + Co2+ [cytosol] + H+ [cytosol] + Phosphate [cytosol]
   Genes: WP_015229105.1 and WP_015229508.1 and WP_015230611.1

5. D-alanine transport via proton symport (DALAt2r)
   D-Alanine [extracellular space] + H+ [extracellular space] <=> D-Alanine [cytosol] + H+ [cytosol]
   Genes: WP_015229477.1

6. Dodecanoate transport via proton symport (DDCAt2pp)
   Dodecanoate (n-C12:0) [periplasm] + H+ [periplasm] => Dodecanoate (n-C12:0) [cytosol] + H+ [cytosol]

7. Dextrin transport in via proton symport (DEXTRINt2)
   H+ [extracellular space] + Dextrin [extracellular space] => H+ [cytosol] + Dextrin [cytosol]

8. Dihydroxyacetone transport via facilitated diffusion (DHAt)
   Dihydroxyacetone [extracellular space] <=> Dihydroxyacetone [cytosol]

9. D-serine transport via proton symport (DSERt2)
   H+ [extracellular space] + D-Serine [extracellular space] <=> H+ [cytosol] + D-Serine [cytosol]
   Genes: WP_015229477.1

10. Iron (II) transport via ABC system (FE2abc)
   ATP [cytosol] + H2O [cytosol] + Fe2+ [extracellular space] => ADP [cytosol] + Fe2+ [cytosol] + H+ [cytosol] + Phosphate [cytosol]
   Genes: WP_015228446.1 or WP_015228723.1

11. Formate transport in via proton symport (FORt2)
   Formate [extracellular space] + H+ [extracellular space] => Formate [cytosol] + H+ [cytosol]
   Genes: WP_015230747.1

12. D-glucose transport via ABC system (GLCabc), EC 3.6.3.17
   ATP [cytosol] + H2O [cytosol] + D-Glucose [extracellular space] => ADP [cytosol] + D-Glucose [cytosol] + H+ [cytosol] + Phosphate [cytosol]
   Genes: WP_015229377.1 and WP_015229378.1 and WP_015230572.1

13. D-glucuronate transport via proton symport, reversible (GLCURt2r)
   D-Glucuronate [extracellular space] + H+ [extracellular space] <=> D-Glucuronate [cytosol] + H+ [cytosol]

14. L-glutamate transport via ABC system (GLUabc), EC 3.6.3.21
   ATP [cytosol] + H2O [cytosol] + L-Glutamate [extracellular space] => ADP [cytosol] + L-Glutamate [cytosol] + H+ [cytosol] + Phosphate [cytosol]
   Genes: WP_015228204.1 and WP_015229837.1

15. Glycine transport via ABC system (GLYabcpp)
   ATP [cytosol] + H2O [cytosol] + Glycine [periplasm] => ADP [cytosol] + Glycine [cytosol] + H+ [cytosol] + Phosphate [cytosol]
   Genes: WP_015228222.1 and WP_015228744.1 and WP_015229517.1 and WP_015230032.1 and WP_015230033.1

16. Glycine betaine transport via proton symport, reversible (GLYBt2r)
   Glycine betaine [extracellular space] + H+ [extracellular space] <=> Glycine betaine [cytosol] + H+ [cytosol]

17. Hexadecanoate transport via proton symport (HDCAt2pp)
   H+ [periplasm] + Hexadecanoate (n-C16:0) [periplasm] => H+ [cytosol] + Hexadecanoate (n-C16:0) [cytosol]
   Genes: WP_015229238.1

18. Indoleacetaldehyde transport  extracellular (ID3ACALDt)
   Indole 3 acetaldehyde [cytosol] <=> Indole 3 acetaldehyde [extracellular space]

19. L isoleucine reversible transport via proton symport (ILEt2r)
   H+ [extracellular space] + L-Isoleucine [extracellular space] <=> H+ [cytosol] + L-Isoleucine [cytosol]

20. Potassium transport via uniport (facilitated diffusion) (Kt1)
   Potassium [extracellular space] => Potassium [cytosol]
   Genes: WP_015229673.1

21. Maltose transport via ABC system (MALTabc), EC 3.6.3.19
   ATP [cytosol] + H2O [cytosol] + Maltose [extracellular space] => ADP [cytosol] + H+ [cytosol] + Maltose [cytosol] + Phosphate [cytosol]
   Genes: WP_015229377.1 and WP_015229378.1 and WP_015230572.1

22. MALTHPabc
   ATP [cytosol] + H2O [cytosol] + Maltoheptaose [extracellular space] => ADP [cytosol] + H+ [cytosol] + Maltoheptaose [cytosol] + Phosphate [cytosol]
   Genes: WP_015229377.1 and WP_015229378.1 and WP_015230572.1

23. MAN1P transport inout via proton symport (MAN1Pt6)
   H+ [extracellular space] + D-Mannose 1-phosphate [extracellular space] <=> H+ [cytosol] + D-Mannose 1-phosphate [cytosol]

24. Magnesium transport via ABC system (MG2abc), EC 3.6.3.2
   ATP [cytosol] + H2O [cytosol] + Magnesium [extracellular space] => ADP [cytosol] + H+ [cytosol] + Magnesium [cytosol] + Phosphate [cytosol]

25. Ammonia ireversible transport (periplasm) (NH4tpp_1)
   H+ [periplasm] + Ammonium [periplasm] => H+ [cytosol] + Ammonium [cytosol]
   Genes: WP_015228431.1 or WP_015231014.1

26. O-antigen unit (O5) translocase (OAO5t3pp)
   H+ [periplasm] + Undecaprenyl diphosphate galactose-rhamnose-mannose-abequose-acetyl [cytosol] => H+ [cytosol] + Undecaprenyl diphosphate galactose-rhamnose-mannose-abequose-acetyl [periplasm]

27. O-antigen unit (O5) translocase (OAO5t3ex)
   Undecaprenyl diphosphate galactose-rhamnose-mannose-abequose-acetyl [periplasm] => Undecaprenyl diphosphate galactose-rhamnose-mannose-abequose-acetyl [extracellular space]

28. Octadecanoate transport via proton symport (OCDCAt2pp)
   H+ [periplasm] + Octadecanoate (n-C18:0) [periplasm] => H+ [cytosol] + Octadecanoate (n-C18:0) [cytosol]

29. Octadecenoate transport via proton symport (OCDCEAt2pp)
   H+ [periplasm] + Octadecenoate (n-C18:1) [periplasm] => H+ [cytosol] + Octadecenoate (n-C18:1) [cytosol]

30. Phosphoenolpyruvate transport in via proton symport (PEPt6)
   H+ [extracellular space] + Phosphoenolpyruvate [extracellular space] <=> H+ [cytosol] + Phosphoenolpyruvate [cytosol]

31. Phosphate transport via ABC system (PIabc), EC 3.6.3.27
   ATP [cytosol] + H2O [cytosol] + Phosphate [extracellular space] => ADP [cytosol] + H+ [cytosol] + 2 Phosphate [cytosol]
   Genes: WP_015229110.1

32. Phosphate transport in/out via three Na+ symporter (PIt7)
   3 Sodium [extracellular space] + Phosphate [extracellular space] => 3 Sodium [cytosol] + Phosphate [cytosol]
   Genes: WP_083874497.1

33. L-proline transport via ABC system (PROabc)
   ATP [cytosol] + H2O [cytosol] + L-Proline [extracellular space] => ADP [cytosol] + H+ [cytosol] + Phosphate [cytosol] + L-Proline [cytosol]
   Genes: WP_015229403.1 and WP_015230685.1 and WP_015230686.1

34. D-ribose transport via ABC system (RIBabc), EC 3.6.3.17
   ATP [cytosol] + H2O [cytosol] + D-Ribose [extracellular space] => ADP [cytosol] + H+ [cytosol] + Phosphate [cytosol] + D-Ribose [cytosol]
   Genes: WP_015229377.1 and WP_015229378.1 and WP_015230572.1

35. L-serine transport via ABC system (periplasm) (SERabcpp)
   ATP [cytosol] + H2O [cytosol] + L-Serine [periplasm] => ADP [cytosol] + H+ [cytosol] + Phosphate [cytosol] + L-Serine [cytosol]
   Genes: WP_015228222.1 and WP_015228744.1 and WP_015229517.1 and WP_015230032.1 and WP_015230033.1

36. Sulfur diffusion (St)
   Sulfur [extracellular space] <=> Sulfur [cytosol]
   Genes: none (spontaneous)

37. Taurine transport via ABC system (TAURabc), EC 3.6.3.36
   ATP [cytosol] + H2O [cytosol] + Taurine [extracellular space] => ADP [cytosol] + H+ [cytosol] + Phosphate [cytosol] + Taurine [cytosol]
   Genes: WP_015229037.1 and WP_015229039.1 and WP_015231004.1

38. Trehalose  transport via ABC system (TREabc)
   ATP [cytosol] + H2O [cytosol] + Trehalose [extracellular space] => ADP [cytosol] + H+ [cytosol] + Phosphate [cytosol] + Trehalose [cytosol]
   Genes: WP_015229377.1 and WP_015229378.1 and WP_015230572.1

39. Tetradecanoate transport via proton symport (TTDCAt2pp)
   H+ [periplasm] + Tetradecanoate (n-C14:0) [periplasm] => H+ [cytosol] + Tetradecanoate (n-C14:0) [cytosol]

40. Urate permease (URATEt_1)
   H+ [extracellular space] + Urate [extracellular space] <=> H+ [cytosol] + Urate [cytosol]

41. Xanthine transport in via proton symport (XANt2)
   H+ [extracellular space] + Xanthine [extracellular space] => H+ [cytosol] + Xanthine [cytosol]
   Genes: WP_015228208.1

42. D-xylose transport via ABC system (XYLabc)
   ATP [cytosol] + H2O [cytosol] + D-Xylose [extracellular space] => ADP [cytosol] + H+ [cytosol] + Phosphate [cytosol] + D-Xylose [cytosol]
   Genes: WP_015229377.1 and WP_015229378.1 and WP_015230572.1

43. D-xylose transport in via proton symport (XYLt2)
   H+ [extracellular space] + D-Xylose [extracellular space] => H+ [cytosol] + D-Xylose [cytosol]
   Genes: WP_015228641.1

44. Zinc transport out via antiport (ZN2t4)
   Zinc [cytosol] + H+ [extracellular space] + Potassium [extracellular space] => H+ [cytosol] + Potassium [cytosol] + Zinc [extracellular space]
   Genes: WP_015228025.1